A KEGG organism pathway
Organism: Enterobacter chengduensis (Prokaryotes > Bacteria > Enterobacteria > Enterobacter)
Projected from a reference pathway through KEGG orthologs, so not all of it need apply to this organism.

## Reactions
* 3-Hydroxyanthranilate => Cinnavalininate. 2 3-Hydroxyanthranilate + 4 Oxygen <=> Cinnavalininate + 2 Superoxide + 2 Hydrogen peroxide + 2 H+ (R02670, EC 1.11.1.21, 1.11.1.6). Catalysed by catalase: katE (FY206_10490); catalase-peroxidase: katG (FY206_23915).
* Indolepyruvate => Indole-3-acetaldehyde. Indolepyruvate <=> Indole-3-acetaldehyde + CO2 (R01974, EC 4.1.1.74). Catalysed by indolepyruvate decarboxylase: ipdC (FY206_17670).
* 2-Oxoadipate => Glutaryl-CoA. 2-Oxoadipate + CoA + NAD+ <=> Glutaryl-CoA + CO2 + NADH + H+ (R01933, EC 1.2.1.-). Catalysed by dihydrolipoyl dehydrogenase: lpdA (FY206_04430); 2-oxoglutarate dehydrogenase E2 component (dihydrolipoamide succinyltransferase): odhB (FY206_07685).
* Crotonoyl-CoA => (S)-3-Hydroxybutanoyl-CoA. (S)-3-Hydroxybutanoyl-CoA <=> Crotonoyl-CoA + H2O (R03026, EC 4.2.1.17). Catalysed by enoyl-CoA hydratase: FY206_11735; 3-hydroxyacyl-CoA dehydrogenase / enoyl-CoA hydratase / 3-hydroxybutyryl-CoA epimerase: fadJ (FY206_17410); 3-hydroxyacyl-CoA dehydrogenase / enoyl-CoA hydratase / 3-hydroxybutyryl-CoA epimerase / enoyl-CoA isomerase: fadB (FY206_23405).
* (S)-3-Hydroxybutanoyl-CoA => Acetoacetyl-CoA. (S)-3-Hydroxybutanoyl-CoA + NAD+ <=> Acetoacetyl-CoA + NADH + H+ (R01975, EC 1.1.1.35). Catalysed by 3-hydroxyacyl-CoA dehydrogenase / enoyl-CoA hydratase / 3-hydroxybutyryl-CoA epimerase: fadJ; 3-hydroxyacyl-CoA dehydrogenase / enoyl-CoA hydratase / 3-hydroxybutyryl-CoA epimerase / enoyl-CoA isomerase: fadB.
* Acetoacetyl-CoA => Acetyl-CoA. 2 Acetyl-CoA <=> CoA + Acetoacetyl-CoA (R00238, EC 2.3.1.9). Catalysed by acetyl-CoA C-acetyltransferase: FY206_19910.

Name of this pathway: Tryptophan metabolism - Enterobacter chengduensis
KEGG pathway echg00380
Class: Metabolism > Amino acid metabolism
